One subsystem of AGORA2 Proteus vulgaris NCTC13145, a genome-scale metabolic model of Proteus vulgaris NCTC13145, version 2.01: 3 reactions and 1 gene.
Reactions are grouped by the subsystem they have in other AGORA2 strains.

- H2O + 1D-myo-inositol 1-phosphate(2-) -> myo-inositol + phosphate in the cytoplasm. Myo-Inositol 1-Phosphatase (EC 3.1.3.25), encoded by Proteus_vulgaris_NCTC13145__.RAST.CDS.539.
- H2O + 1D-myo-inositol 3-phosphate(2-) -> myo-inositol + phosphate in the cytoplasm. Myo-Inositol 3-Phosphatase (EC 3.1.3.25), encoded by Proteus_vulgaris_NCTC13145__.RAST.CDS.539.
- H2O + 1D-myo-inositol 4-phosphate(2-) -> myo-inositol + phosphate in the cytoplasm. Myo-Inositol 4-Phosphatase (EC 3.1.3.25), encoded by Proteus_vulgaris_NCTC13145__.RAST.CDS.539.

Subsystem: Inositol phosphate metabolism